Organism: Bacillus solimangrovi. Proteins placed by automatic annotation (unreviewed entries).

Member: glycine hydroxymethyltransferase (EC 2.1.2.1). Genes: glyA (BFG57_12330, A0A1E5LGV1)
  (6R)-5,10-methylene-5,6,7,8-tetrahydrofolate + glycine + H2O = (6S)-5,6,7,8-tetrahydrofolate + L-serine [RHEA:15481]
Member: methenyltetrahydrofolate cyclohydrolase (EC 3.5.4.9); methylenetetrahydrofolate dehydrogenase (NADP(+)) (EC 1.5.1.5). Genes: folD (BFG57_12085, A0A1E5LH32)
  (6R)-5,10-methenyltetrahydrofolate + H2O = (6R)-10-formyltetrahydrofolate + H(+) [RHEA:23700]
  (6R)-5,10-methylene-5,6,7,8-tetrahydrofolate + NADP(+) = (6R)-5,10-methenyltetrahydrofolate + NADPH [RHEA:22812]
Other members. Genes: BFG57_04595 (A0A1E5LC33)

Pathway: tetrahydrofolate interconversion (one-carbon metabolism) in Bacillus solimangrovi.
